L-arginine degradation via ADI pathway in Georgenia thermotolerans

Class: Amino-acid degradation. Proteins placed by automatic annotation (unreviewed entries).

Sub-pathway: carbamoyl phosphate from L-arginine
Step 1 of 2: arginine deiminase (EC 3.5.3.6). Genes: arcA (GB883_15145, A0A7J5ULJ8), arcA (GB883_11500, A0A7J5UNL1)
  L-arginine + H2O = L-citrulline + NH4(+) [RHEA:19597]
